Organism: Faecalibacterium prausnitzii L2-6. Proteins placed by automatic annotation (unreviewed entries).

Member: aldose 1-epimerase (EC 5.1.3.3). Genes: FP2_19850 (D4JZD8)
  alpha-D-glucose = beta-D-glucose [RHEA:10264]

Pathway: hexose metabolism (carbohydrate metabolism) in Faecalibacterium prausnitzii L2-6.
